A KEGG organism pathway
Organism: Filifactor alocis (Prokaryotes > Bacteria > Clostridia > Filifactor)
Derived from the reference map by orthology, which does not show that the pathway is active here.
Only part of this genome's gene assignments is listed here.

## Reactions
  L-Aspartate => L-Asparagine. ATP + L-Aspartate + Ammonia <=> AMP + Diphosphate + L-Asparagine (R00483, EC 6.3.1.1). Catalysed by aspartate--ammonia ligase: asnA (HMPREF0389_00477).
  L-Asparagine => L-Aspartate. L-Asparagine + H2O <=> L-Aspartate + Ammonia (R00485, EC 3.5.1.1). Catalysed by L-asparaginase: HMPREF0389_00902.
  Glycine <=> L-Serine. 5,10-Methylenetetrahydrofolate + Glycine + H2O <=> Tetrahydrofolate + L-Serine (R00945, EC 2.1.2.1). Catalysed by glycine hydroxymethyltransferase: glyA (HMPREF0389_00429).

This pathway is Cyanoamino acid metabolism - Filifactor alocis.
KEGG pathway faa00460
Class: Metabolism > Metabolism of other amino acids
